EMBL GEMs Chlorobium luteolum DSM 273: Arginine and proline metabolism
Organism: Chlorobium luteolum DSM 273
29 reactions and 21 genes.
The model file names no subsystems; reactions are grouped by the subsystem or pathway that their identifiers have in BiGG, VMH, KEGG or MetaCyc, so a group may be only a fragment of its pathway.

1. Acetylornithine deacetylase (ACODA), EC 3.5.1.16
   N2-Acetyl-L-ornithine + H2O -> Acetate + Ornithine  (cytosol)

2. Ornithine carbamoyltransferase (OCBT), EC 2.1.3.3
   Carbamoyl phosphate + Ornithine <-> L-Citrulline + H+ + Phosphate  (cytosol)
   Genes: WP_011357780.1

3. Argininosuccinate synthase (ARGSS), EC 6.3.4.5
   L-Aspartate + ATP + L-Citrulline -> AMP + N(omega)-(L-Arginino)succinate + H+ + Diphosphate  (cytosol)
   Genes: WP_011357778.1

4. Argininosuccinate lyase (ARGSL), EC 4.3.2.1
   N(omega)-(L-Arginino)succinate <-> L-Arginine + Fumarate  (cytosol)
   Genes: WP_011357777.1

5. Arginine decarboxylase (ARGDC), EC 4.1.1.19
   L-Arginine + H+ -> Agmatine + CO2  (cytosol)
   Genes: WP_011357325.1

6. Ornithine transaminase (ORNTA), EC 2.6.1.13
   2-Oxoglutarate + Ornithine -> L-Glutamate + L-Glutamate 5-semialdehyde  (cytosol)
   Genes: WP_011358309.1

7. L-glutamate 5-semialdehyde dehydratase (spontaneous) (G5SADs)
   L-Glutamate 5-semialdehyde -> 1-Pyrroline-5-carboxylate + H+ + H2O  (cytosol)
   Genes: none (spontaneous)

8. 1-pyrroline-5-carboxylate dehydrogenase (P5CD), EC 1.5.1.12
   1-Pyrroline-5-carboxylate + 2 H2O + Nicotinamide adenine dinucleotide -> L-Glutamate + H+ + Nicotinamide adenine dinucleotide - reduced  (cytosol)
   Genes: WP_041464086.1

9. N-acetylglutamate synthase (ACGS), EC 2.3.1.1
   Acetyl-CoA + L-Glutamate -> N-Acetyl-L-glutamate + Coenzyme A + H+  (cytosol)
   Genes: WP_011356932.1 or WP_011357782.1

10. Acetylglutamate kinase (ACGK), EC 2.7.2.8
   N-Acetyl-L-glutamate + ATP -> N-Acetyl-L-glutamyl 5-phosphate + ADP  (cytosol)
   Genes: WP_011357781.1

11. N-acetyl-g-glutamyl-phosphate reductase (AGPR), EC 1.2.1.38
   N-Acetyl-L-glutamate 5-semialdehyde + Nicotinamide adenine dinucleotide phosphate + Phosphate <-> N-Acetyl-L-glutamyl 5-phosphate + H+ + Nicotinamide adenine dinucleotide phosphate - reduced  (cytosol)
   Genes: WP_011357783.1

12. Acetylornithine transaminase (ACOTA), EC 2.6.1.11
   N2-Acetyl-L-ornithine + 2-Oxoglutarate <-> N-Acetyl-L-glutamate 5-semialdehyde + L-Glutamate  (cytosol)
   Genes: WP_011358309.1

13. Glutamate 5-kinase (GLU5K), EC 2.7.2.11
   ATP + L-Glutamate -> ADP + L-Glutamate 5-phosphate  (cytosol)
   Genes: WP_041464160.1

14. Glutamate-5-semialdehyde dehydrogenase (G5SD), EC 1.2.1.41
   L-Glutamate 5-phosphate + H+ + Nicotinamide adenine dinucleotide phosphate - reduced -> L-Glutamate 5-semialdehyde + Nicotinamide adenine dinucleotide phosphate + Phosphate  (cytosol)
   Genes: WP_011358210.1

15. Glutamate 5 semialdehyde dehydrogenase (G5SD2), EC 1.2.1.41
   L-Glutamate 5-phosphate + H+ + Nicotinamide adenine dinucleotide - reduced -> L-Glutamate 5-semialdehyde + Nicotinamide adenine dinucleotide + Phosphate  (cytosol)
   Genes: WP_011358210.1

16. 2-keto-4-methylthiobutyrate transamination (UNK3), EC 2.6.1.5, 2.6.1.57
   L-Glutamate + 2-keto-4-methylthiobutyrate -> 2-Oxoglutarate + L-Methionine  (cytosol)
   Genes: WP_011358346.1

17. Putrescine Transaminase (PTRCTA), EC 2.6.1.82
   2-Oxoglutarate + Putrescine -> 4-Aminobutanal + L-Glutamate  (cytosol)

18. Aminobutyraldehyde dehydrogenase (ABUTD), EC 1.2.1.3
   4-Aminobutanal + H2O + Nicotinamide adenine dinucleotide -> 4-Aminobutanoate + 2 H+ + Nicotinamide adenine dinucleotide - reduced  (cytosol)
   Genes: WP_011357063.1

19. Pyrroline-5-carboxylate reductase (P5CR), EC 1.5.1.2
   1-Pyrroline-5-carboxylate + 2 H+ + Nicotinamide adenine dinucleotide phosphate - reduced -> Nicotinamide adenine dinucleotide phosphate + L-Proline  (cytosol)
   Genes: WP_011356916.1

20. Proline dehydrogenase (PROD2), EC 1.5.99.8
   Flavin adenine dinucleotide oxidized + L-Proline -> 1-Pyrroline-5-carboxylate + Flavin adenine dinucleotide reduced + H+  (cytosol)
   Genes: WP_041464086.1

21. Pyrroline-5-carboxylate reductase(nadh) (P5CRx), EC 1.5.99.8
   1-Pyrroline-5-carboxylate + 2 H+ + Nicotinamide adenine dinucleotide - reduced -> Nicotinamide adenine dinucleotide + L-Proline  (cytosol)
   Genes: WP_011356916.1

22. Aminopeptidase (pro-gly) (AMPTASEPG)
   H2O + L-Prolinylglycine -> Glycine + L-Proline  (cytosol)
   Genes: WP_011357284.1 or WP_011357690.1

23. Carbamoyl-phosphate synthase (glutamine-hydrolysing) (CBPS), EC 6.3.5.5
   2 ATP + L-Glutamine + H2O + Bicarbonate -> 2 ADP + Carbamoyl phosphate + L-Glutamate + 2 H+ + Phosphate  (cytosol)
   Genes: WP_011356922.1 or WP_011358377.1 or (WP_011356922.1 and WP_011358377.1)

24. 5-methylthioribose kinase (MTRK), EC 2.7.1.100
   5-Methylthio-D-ribose + ATP -> ADP + H+ + 5-Methylthio-5-deoxy-D-ribose 1-phosphate  (cytosol)

25. 5-methylthioribose-1-phosphate isomerase (MTRI), EC 5.3.1.23
   5-Methylthio-5-deoxy-D-ribose 1-phosphate <-> 5-Methylthio-5-deoxy-D-ribulose 1-phosphate  (cytosol)
   Genes: WP_011357239.1

26. 5-Methylthio-5-deoxy-D-ribulose 1-phosphate dehydratase (MDRPD), EC 4.2.1.109
   5-Methylthio-5-deoxy-D-ribulose 1-phosphate -> H2O + 2,3-diketo-5-methylthio-1-phosphopentane  (cytosol)

27. 2,3-diketo-5-methylthio-1-phosphopentane degradation reaction (DKMPPD3)
   3 H2O + 2 Nicotinamide adenine dinucleotide + 2,3-diketo-5-methylthio-1-phosphopentane -> Formate + 4 H+ + 2 Nicotinamide adenine dinucleotide - reduced + Phosphate + 2-keto-4-methylthiobutyrate  (cytosol)

28. Succinate-semialdehyde dehydrogenase (NAD) (SSALx), EC 1.2.1.24
   H2O + Nicotinamide adenine dinucleotide + Succinic semialdehyde -> 2 H+ + Nicotinamide adenine dinucleotide - reduced + Succinate  (cytosol)
   Genes: WP_011357115.1

29. Succinate-semialdehyde dehydrogenase (NADP) (SSALy), EC 1.2.1.79
   H2O + Nicotinamide adenine dinucleotide phosphate + Succinic semialdehyde -> 2 H+ + Nicotinamide adenine dinucleotide phosphate - reduced + Succinate  (cytosol)
   Genes: WP_011357115.1

Genes: WP_011357063.1, WP_011357781.1, WP_011356932.1, WP_011357782.1, WP_011358309.1, WP_011357783.1, WP_011357284.1, WP_011357690.1, WP_011357325.1, WP_011357777.1, WP_011357778.1, WP_011356922.1, WP_011358377.1, WP_011358210.1, WP_041464160.1, WP_011357239.1, WP_011357780.1, WP_041464086.1, WP_011356916.1, WP_011357115.1, WP_011358346.1